Organism: Ilumatobacter coccineus YM16-304. Proteins placed by automatic annotation (unreviewed entries).

Member: apolipoprotein N-acyltransferase (EC 2.3.1.269). Genes: lnt (YM304_09320, A0A6C7EB62)
  N-terminal S-1,2-diacyl-sn-glyceryl-L-cysteinyl-[lipoprotein] + a glycerophospholipid = N-acyl-S-1,2-diacyl-sn-glyceryl-L-cysteinyl-[lipoprotein] + a 2-acyl-sn-glycero-3-phospholipid + H(+) [RHEA:48228]

Pathway: lipoprotein biosynthesis (N-acyl transfer) (protein modification) in Ilumatobacter coccineus YM16-304.
